TRIM7
Organism: Homo sapiens
Evidence: text mining, prediction, high-throughput screens or automatic expansion of pathway diagrams; not curated as such by hand
Identifier: Q9C029
Protein name: E3 ubiquitin-protein ligase TRIM7

Text-mined or predicted regulation:
1. RPS6KA5 (Ribosomal protein S6 kinase alpha-5) acts on TRIM7 [REACH, RLIMS-P, Sparser; PMID 25851810]
2. E2F4 (Transcription factor E2F4) regulates transcription of TRIM7 [HTRIdb, PAZAR, DoRothEA confidence D; PMID 17531812]
3. Transcription factors without a cited paper, each regulates transcription of TRIM7: BDP1, EP300, GTF2B, POLR3A, TBP [ENCODE-proximal]; CEBPA, CTCF, E2F1, EGR1, ESR1, ETS1, FOS, FOXA1, GATA2, HNF4A, MITF, STAT1, TFAP2C, ZNF263 [PAZAR, DoRothEA confidence D]
4. Phosphorylation at Ser107 by RPS6KA5 [REACH, RLIMS-P, Sparser; PMID 25851810]